MapMan bin: Multi-process regulation > phosphatidylinositol and inositol phosphate system > degradation > SAC phosphoinositide phosphatase activities > SAC-group-III phosphoinositide phosphatase
Species: Spirodela polyrhiza
Database: MapMan bin assignment (PLAZA 5.0)
Identifier: 27.5.2.7.3
Parent bin: Multi-process regulation > phosphatidylinositol and inositol phosphate system > degradation > SAC phosphoinositide phosphatase activities

Genes assigned to this bin (3):
- Spipo15G0038700
- Spipo15G0038900
- Spipo15G0039000
